Helcococcus ovis isolate KG106
==============================

Carbohydrate-active enzymes of this genome, by CAZy family (locus or protein name [GenBank protein]).
Taxonomy ID: 72026
Lineage: cellular organisms; Bacteria; Bacillati; Bacillota; Tissierellia; Tissierellales; Peptoniphilaceae; Helcococcus
Glycoside Hydrolases (GH) in 33 proteins; GlycosylTransferases (GT) in 11 proteins; Polysaccharide Lyases (PL) in 2 proteins; Carbohydrate Esterases (CE) in 2 proteins; Carbohydrate-Binding Modules (CBM) in 6 proteins

GH1
  EPS65_08520 (LacG) [XNR96248.1]
  EPS65_06280 [XNR95818.1]
  EPS65_00810 [XNR96435.1]
GH2+CBM71
  EPS65_06345 [XNR95831.1]
GH3
  EPS65_08160 (fragment) [XNR96179.1]
GH13
  EPS65_08210 (PulA) [XNR96188.1]
  EPS65_08450 [XNR96235.1]
  EPS65_04505 (GlgB) [XNR95483.1]
  EPS65_00675 [XNR96415.1]
  EPS65_07325 [XNR96022.1]
GH18
  EPS65_08120 [XNR96171.1]
  EPS65_01580 [XNR96583.1]
  EPS65_01580 [XNR96583.1]
  EPS65_01555 [XNR96578.1]
GH20
  EPS65_05730 [XNR95712.1]
GH23
  EPS65_02835 [XNR96811.1]
  EPS65_02690 [XNR96782.1]
  EPS65_02690 [XNR96782.1]
GH25
  EPS65_01350 [XNR96537.1]
GH30
  EPS65_08515 [XNR96247.1]
  EPS65_08515 [XNR96247.1]
GH38
  EPS65_06305 [XNR95823.1]
GH73
  EPS65_02425 [XNR96730.1]
GH77
  EPS65_05955 (MalQ) [XNR95756.1]
GH84+GH33+GH84
  EPS65_06340 [XNR95830.1]
GH85
  EPS65_07170 [XNR95993.1]
  EPS65_07170 [XNR95993.1]
GH88
  EPS65_08005 [XNR96150.1]
GH92
  EPS65_00050 [XNR96293.1]
GH110
  EPS65_06310 (fragment) [XNR95824.1]
GH123
  EPS65_04545 [XNR95491.1]
GH125
  EPS65_06300 [XNR95822.1]
  EPS65_06300 [XNR95822.1]
GT2
  EPS65_00540 [XNR96390.1]
  EPS65_00540 [XNR96390.1]
  EPS65_05720 [XNR95710.1]
  EPS65_05720 [XNR95710.1]
GT4
  EPS65_02495 [XNR96744.1]
GT5
  EPS65_04490 (GlgA) [XNR95480.1]
GT28
  EPS65_01280 [XNR96528.1]
GT35
  EPS65_01590 [XNR96585.1]
  EPS65_04485 [XNR95479.1]
GT51
  EPS65_03255 [XNR96886.1]
GT119
  EPS65_07685 [XNR96088.1]
  EPS65_04465 [XNR95475.1]
  EPS65_03310 [XNR96897.1]
  EPS65_03310 [XNR96897.1]
PL12
  EPS65_07985 (fragment) [XNR96146.1]
  EPS65_07985 (fragment) [XNR96146.1]
CE4
  EPS65_01570 [XNR96581.1]
CE9
  EPS65_03175 (NagA) [XNR96871.1]
  EPS65_03175 (NagA) [XNR96871.1]
CBM34+GH13
  EPS65_07875 (fragment) [XNR96124.1]
  EPS65_07875 (fragment) [XNR96124.1]
CBM48+GH13
  EPS65_00245 [XNR96331.1]
  EPS65_04480 (PulA) [XNR95478.1]
  EPS65_04480 (PulA) [XNR95478.1]
CBM70+CBM70+PL8
  EPS65_08030 [XNR96155.1]
CBM71+GH18
  EPS65_01560 [XNR96579.1]
  EPS65_01560 [XNR96579.1]